Pathway: Protein processing in endoplasmic reticulum - Pseudocoprococcus catus
KEGG pathway cct04141
Organism: Pseudocoprococcus catus (Prokaryotes > Bacteria > Clostridia > Pseudocoprococcus)
The steps and any description are KEGG's general ones. This genome's genes are matched to them by orthology.
Class: Genetic Information Processing > Folding, sorting and degradation

[Genes]
CC1_03500: Molecular chaperone, HSP90 family [K04079]
CC1_27870: heat shock protein Hsp20 [K13993]
CC1_27880: heat shock protein Hsp20 [K13993]
